Organism: Miscanthus sinensis
Source: MapMan bin assignment (PLAZA 5.0)

Genes assigned to this bin (4):
Misin12G159000, Misin11G156300, Misin07G006200, Misin08G002400

MapMan bin: Carbohydrate metabolism > sucrose metabolism > degradation > invertase activities > acid beta-fructofuranosidase (VIN)
Identifier: 3.1.4.1.2
Parent bin: Carbohydrate metabolism > sucrose metabolism > degradation > invertase activities
